Organism: Phyllostachys edulis
Source: MapMan bin assignment (PLAZA 5.0)

Genes assigned to this bin (1):
- PH02Gene36328

MapMan bin: Chromatin organisation > nucleosome remodeling > INO80 chromatin remodeling complex > component IES6
Identifier: 12.4.3.4
Parent bin: Chromatin organisation > nucleosome remodeling > INO80 chromatin remodeling complex
